# Cellular respiration > oxidative phosphorylation > ATP synthase complex > peripheral MF1 subcomplex > subunit gamma

Organism: Ceratophyllum demersum
Source: MapMan bin assignment (PLAZA 5.0)

Genes assigned to this bin (2):
- CDE05G1000
- CDE02G3519

Identifier: 2.4.6.2.3
Parent bin: Cellular respiration > oxidative phosphorylation > ATP synthase complex > peripheral MF1 subcomplex
